Lipoprotein biosynthesis (signal peptide cleavage) in Pelagibacterium halotolerans B2

Class: Protein modification. Proteins placed by automatic annotation (unreviewed entries).

Other members. Genes: lspA (KKY_471, G4RB03), lspA (KKY_2789, G4RD12)
